Organism: Thellungiella parvula
Source: TparvulaCyc enzyme list, placed on PMN pathways by enzyme name (computationally predicted pathway/genome database)

Steps:
1. (+)-dihydrokaempferol + NADPH + dioxygen => (+)-taxifolin + NADP+ + H2O (EC 1.14.13.21)
   enzyme: flavonoid 3'-monooxygenase, encoded by TP6G34960, TP4G28710, TP5G01470, TP1G01100, TP1G12200, TP5G29340
2. (2S)-eriodictyol + dioxygen + 2-oxoglutarate => (+)-taxifolin + CO2 + succinate (EC 1.14.11.9)
   no enzyme is linked to this step in the database
3. (+)-taxifolin + NADPH + 2 H+ => (2R,3S,4S)-leucocyanidin + NADP+ (EC 1.1.1.219)
   enzyme: dihydroflavonol 4-reductase, encoded by TP1G08090, TP1G08100, TP1G08110, TP5G24000, TP7G25170, TP1G22750, TP1G38090, TP2G07460, TP2G13670, TP2G16920
   follows step 1
4. (+)-dihydrokaempferol + NADPH + H+ => (2R,3S,4S)-leucopelargonidin + NADP+ (EC 1.1.1.219)
   no enzyme is linked to this step in the database

Genes (16): TP6G34960, TP4G28710, TP5G01470, TP1G01100, TP1G12200, TP5G29340, TP1G08090, TP1G08100, TP1G08110, TP5G24000, TP7G25170, TP1G22750, TP1G38090, TP2G07460, TP2G13670, TP2G16920

This is the pathway leucopelargonidin and leucocyanidin biosynthesis

Identifier: PWY1F-823
Pathway class: Leucoanthocyanidin (flavan-3,4-diols) Biosynthesis
Linked pathways: proanthocyanidins biosynthesis from flavanols -> anthocyanin biosynthesis; (2R,3S,4S)-leucocyanidin -> proanthocyanidins biosynthesis from flavanols -> anthocyanin biosynthesis; (2R,3S,4S)-leucopelargonidin -> proanthocyanidins biosynthesis from flavanols -> anthocyanin biosynthesis; (+)-dihydrokaempferol -> flavonoid biosynthesis; (2S)-naringenin -> flavonoid biosynthesis
Evidence in the reference record: experimental
References: PMID 12828368, 12435592, 15720617, 11402179, 11287230, 10504566, 10536025, 8223617, 8685272, 11030432

Summary (from the reference record of this pathway):
General background: Leucoanthocyanidins such as leucopelargonidin and leucocyanidin are colorless intermediates in the biosynthetic course to build up the corresponding colored anthocyanins (anthocyanin biosynthesis) [PMID 12828368]. Leucoanthocyanidins are compounds at a branch-point embedded in that metabolic sequence. They either can be oxidized to form anthocyanins or can be reduced to serve as precursors for catechins and proanthocyanins (proanthocyanidins biosynthesis from flavanols) [PMID 12435592] [PMID 15720617]. As such leucoanthocyanidins represent an important regulatory point to feed a range of flavonoid subclasses of diverse biological properties [PMID 11402179]. Flavonoids are extensively modified by a number of reactions such as hydroxylation, methylation, glycosylation and acylation. The hydroxylation of the flavonoid B-ring at the 3',4' or 5' position leads to a variety of flavonoids contributing to different colors of flowers and seeds [PMID 11287230]. The monohydroxylated leucopelargonidin and the dihydroxylated leucocyanidin give rise to anthocyanins adding red/pink colors to a broad variety of plants, including Arabidopsis thaliana [PMID 10504566] [PMID 10536025]. About the pathway: Leucopelargonidin and leucocyanidin derive from dihydrokaempferol and dihydroquercetin, respectively which, in turn are either formed by a Fe2+/oxoglutarate-dependent hydroxylation of naringenin to generate dihydrokaempferol and eriodictyol to make dihydroquercetin [PMID 8223617] [PMID 8685272] or a cytochrome P450-dependent monooxygenase (flavonoid 3'hydroxylase) which hydroxylates dihydrokaempferol to form dihydroquercetin [PMID 11030432]. The discernible step in the biosynthetic route towards leucoanthocyanidins is the stereospecific reduction of (2R,3R)-dihydroflavonols carried out by dihydroflavonol 4-reductase. The enzyme exhibits a pronounced substrate specificity which determines a visible pattern of anthocyanins, catechins and proanthocyanidins indicative for certain species [PMID 12435592]. The lack of the B-ring modifying enzyme flavonoid 3',5'-hydroxylase catalyzing the formation of 3',4',5'-pentahydroxylated compounds and derivatives thereof (e.g. dihydromyricetin) in Arabidopsis [PMID 10536025] prevents the biosynthesis of the glucosylated anthocyanidins delphinidin, petunidin and malvidin, contributing to the blue/violet colors in plants (compare leucodelphinidin biosynthesis).
